Pathway: Pyruvate metabolism - Campylobacter upsaliensis
KEGG pathway cux00620
Organism: Campylobacter upsaliensis (Prokaryotes > Bacteria > Campylobacterota > Campylobacter)
Derived from the reference map by orthology, which does not show that the pathway is active here.
Class: Metabolism > Carbohydrate metabolism

Phosphate acetyltransferase-acetate kinase pathway, acetyl-CoA => acetate (module M00579, complete in this genome)
(1) Acetyl-CoA <=> Acetyl phosphate. Acetyl-CoA + Orthophosphate <=> CoA + Acetyl phosphate (R00230, EC 2.3.1.8). Catalysed by phosphate acetyltransferase: pta (CUP3940_0851).
(2) Acetyl phosphate <=> Acetate. ATP + Acetate <=> ADP + Acetyl phosphate (R00315, EC 2.7.2.1). Catalysed by acetate kinase: ackA (CUP3940_0852).

Further reactions
Pyruvate <=> Acetyl-CoA. 2 Reduced ferredoxin + Acetyl-CoA + CO2 + 2 H+ <=> 2 Oxidized ferredoxin + Pyruvate + CoA (R01196, EC 1.2.7.1, 1.2.7.11). Catalysed by 2-oxoglutarate/2-oxoacid ferredoxin oxidoreductase subunit alpha: oorA (CUP3940_0793); 2-oxoglutarate/2-oxoacid ferredoxin oxidoreductase subunit beta: oorB (CUP3940_0794); pyruvate-ferredoxin/flavodoxin oxidoreductase: por (CUP3940_0100).
Pyruvate <=> Acetyl-CoA. Pyruvate + CoA + Oxidized flavodoxin <=> Acetyl-CoA + CO2 + Reduced flavodoxin (R10866, EC 1.2.8.1). Catalysed by pyruvate-ferredoxin/flavodoxin oxidoreductase: por.
(S)-Malate <=> Pyruvate + CO2. (S)-Malate + NADP+ <=> Pyruvate + CO2 + NADPH + H+ (R00216, EC 1.1.1.40). Catalysed by malate dehydrogenase (oxaloacetate-decarboxylating)(NADP+): mez (CUP3940_0252).
Oxaloacetate <=> (S)-Malate. (S)-Malate + NAD+ <=> Oxaloacetate + NADH + H+ (R00342, EC 1.1.1.37). Catalysed by malate dehydrogenase: mdh (CUP3940_0789).
Phosphoenolpyruvate => Pyruvate. ATP + Pyruvate <=> ADP + Phosphoenolpyruvate (R00200, EC 2.7.1.40). Catalysed by pyruvate kinase: pykF (CUP3940_1036).
Acetate <=> Acetyl adenylate. ATP + Acetate <=> Diphosphate + Acetyl adenylate (R00316, EC 6.2.1.1). Catalysed by acetyl-CoA synthetase: acs (CUP3940_1272).
Acetyl adenylate <=> Acetyl-CoA. Acetyl adenylate + CoA <=> AMP + Acetyl-CoA (R00236, EC 6.2.1.1). Catalysed by acetyl-CoA synthetase: acs.
Acetyl-CoA => Acetoacetyl-CoA. 2 Acetyl-CoA <=> CoA + Acetoacetyl-CoA (R00238, EC 2.3.1.9). Catalysed by acetyl-CoA C-acetyltransferase: CUP3940_1064.
Pyruvate => Oxaloacetate. ATP + Pyruvate + HCO3- <=> ADP + Orthophosphate + Oxaloacetate (R00344, EC 6.4.1.1). Catalysed by pyruvate carboxylase subunit A: pycA (CUP3940_0490); pyruvate carboxylase subunit B: pycB (CUP3940_0520).
Acetyl-CoA => Malonyl-CoA. ATP + Acetyl-CoA + HCO3- <=> ADP + Orthophosphate + Malonyl-CoA (R00742, EC 6.4.1.2). Catalysed by acetyl-CoA carboxylase, biotin carboxylase subunit: accC (CUP3940_0284); acetyl-CoA carboxylase carboxyl transferase subunit alpha: accA (CUP3940_0967); acetyl-CoA carboxylase carboxyl transferase subunit beta: accD (CUP3940_1393); acetyl-CoA carboxylase biotin carboxyl carrier protein: accB (CUP3940_0283).
Acetyl-CoA => alpha-Isopropylmalate. alpha-Isopropylmalate + CoA <=> Acetyl-CoA + 3-Methyl-2-oxobutanoic acid + H2O (R01213, EC 2.3.3.13). Catalysed by 2-isopropylmalate synthase: CUP3940_0461.
(R)-Lactate => Pyruvate. (R)-Lactate + Acceptor <=> Pyruvate + Reduced acceptor (R00297, EC 1.1.99.6). Catalysed by D-lactate dehydrogenase: CUP3940_0669.
Oxaloacetate <=> Phosphoenolpyruvate. ATP + Oxaloacetate <=> ADP + Phosphoenolpyruvate + CO2 (R00341, EC 4.1.1.49). Catalysed by phosphoenolpyruvate carboxykinase (ATP): pckA (CUP3940_0519).
Phosphoenolpyruvate => Pyruvate. Nucleoside triphosphate + Pyruvate <=> NDP + Phosphoenolpyruvate (R02320, EC 2.7.1.40). Catalysed by pyruvate kinase: pykF.
(S)-Malate <=> Fumarate. (S)-Malate <=> Fumarate + H2O (R01082, EC 4.2.1.2). Catalysed by fumarate hydratase, class II: fumC (CUP3940_1284).
Fumarate => Succinate. Quinone + Succinate <=> Hydroquinone + Fumarate (R02164, EC 1.3.5.1). Catalysed by succinate dehydrogenase flavoprotein subunit: frdA (CUP3940_1032); succinate dehydrogenase iron-sulfur subunit: frdB (CUP3940_1031); succinate dehydrogenase subunit C: frdC (CUP3940_1033).
(S)-Malate <=> Oxaloacetate. (S)-Malate + FAD <=> Oxaloacetate + FADH2 (R01257, EC 1.1.5.4). Catalysed by malate dehydrogenase (quinone): mqo (CUP3940_1037).
Ethanol <=> Acetaldehyde. Ethanol + NADP+ <=> Acetaldehyde + NADPH + H+ (R00746, EC 1.1.1.2). Catalysed by alcohol dehydrogenase (NADP+): CUP3940_0110.
(R)-S-Lactoylglutathione => (R)-Lactate. (R)-S-Lactoylglutathione + H2O <=> Glutathione + (R)-Lactate (R01736, EC 3.1.2.6). Catalysed by hydroxyacylglutathione hydrolase: CUP3940_0997.

Other genes on the map
CUP3940_0155: fumarylacetoacetate hydrolase family protein [K29029; EC 5.3.2.2]

Modules complete in this genome
Phosphate acetyltransferase-acetate kinase pathway, acetyl-CoA => acetate (M00579)
Pyruvate oxidation, pyruvate => acetyl-CoA (M00307)
